Pathway: Glyoxylate and dicarboxylate metabolism - Mangifera indica (mango)
KEGG pathway minc00630
Organism: Mangifera indica (mango) (Eukaryotes > Plants > Eudicots > Sumac family)
Projected from a reference pathway through KEGG orthologs, so not all of it need apply to this organism.
Class: Metabolism > Carbohydrate metabolism

Photorespiration (module M00532, complete in this genome)
1. D-Ribulose 1,5-bisphosphate => 2-Phosphoglycolate + 3-Phospho-D-glycerate. D-Ribulose 1,5-bisphosphate + Oxygen <=> 3-Phospho-D-glycerate + 2-Phosphoglycolate (R03140, EC 4.1.1.39). Catalysed by ribulose-bisphosphate carboxylase large chain: rbcL (33351778); ribulose-bisphosphate carboxylase small chain: 123195089, 123212859, 123226431.
2. 2-Phosphoglycolate => Glycolate. 2-Phosphoglycolate + H2O <=> Glycolate + Orthophosphate (R01334, EC 3.1.3.18). Catalysed by phosphoglycolate phosphatase: 123193183, 123208282.
3. Glycolate + Oxygen <=> Glyoxylate + Hydrogen peroxide (R00475, EC 1.1.3.15). Catalysed by (S)-2-hydroxy-acid oxidase: 123202444, 123210257, 123210334, 123217973, 123219052.
4. Hydrogen peroxide => Oxygen. 2 Hydrogen peroxide <=> Oxygen + 2 H2O (R00009, EC 1.11.1.6). Catalysed by catalase: 123202646, 123229553, 123229554.
5. From the product of step 3: Glyoxylate + L-Glutamate => 2-Oxoglutarate + Glycine. Glycine + 2-Oxoglutarate <=> Glyoxylate + L-Glutamate (R00372, EC 2.6.1.4, 2.6.1.44). Catalysed by alanine-glyoxylate transaminase / (R)-3-amino-2-methylpropionate-pyruvate transaminase: 123201646, 123205448, 123222782, 123223069; alanine-glyoxylate transaminase / serine-glyoxylate transaminase / serine-pyruvate transaminase: 123196732, 123205903; glutamate--glyoxylate aminotransferase: 123214620, 123217376.
  Alternative to step 5: Glyoxylate => Glycine. L-Alanine + Glyoxylate <=> Pyruvate + Glycine (R00369, EC 2.6.1.44). Catalysed by alanine-glyoxylate transaminase / (R)-3-amino-2-methylpropionate-pyruvate transaminase: 123201646, 123205448, 123222782, 123223069; alanine-glyoxylate transaminase / serine-glyoxylate transaminase / serine-pyruvate transaminase: 123196732, 123205903; glutamate--glyoxylate aminotransferase: 123214620, 123217376.
6. Glycine => L-Serine. 5,10-Methylenetetrahydrofolate + Glycine + H2O <=> Tetrahydrofolate + L-Serine (R00945, EC 2.1.2.1). Catalysed by glycine hydroxymethyltransferase: 123193278, 123194721, 123202711, 123212004, 123214422, 123221263, 123228584, 123229348.
7. L-Serine + Glyoxylate <=> Hydroxypyruvate + Glycine (R00588, EC 2.6.1.45). Catalysed by alanine-glyoxylate transaminase / serine-glyoxylate transaminase / serine-pyruvate transaminase: 123196732, 123205903.
8. Hydroxypyruvate => D-Glycerate. D-Glycerate + NAD+ <=> Hydroxypyruvate + NADH + H+ (R01388, EC 1.1.1.29, 1.1.1.81). Catalysed by glycerate dehydrogenase: 123212957; glyoxylate/hydroxypyruvate reductase: 123211401, 123215654, 123217078, 123219073, 123222676. Alternatively: D-Glycerate + NADP+ <=> Hydroxypyruvate + NADPH + H+ (R01392, EC 1.1.1.79, 1.1.1.81). Catalysed by glyoxylate/hydroxypyruvate reductase: 123211401, 123215654, 123217078, 123219073, 123222676; glyoxylate/succinic semialdehyde reductase: 123195468, 123210941.
9. D-Glycerate => 3-Phospho-D-glycerate. ATP + D-Glycerate <=> ADP + 3-Phospho-D-glycerate (R01514, EC 2.7.1.31). Catalysed by D-glycerate 3-kinase: 123218076.
10. From the product of step 7: Glycine => Ammonia. Glycine + Tetrahydrofolate + NAD+ <=> 5,10-Methylenetetrahydrofolate + Ammonia + CO2 + NADH + H+ (R01221, EC 1.4.1.27). Catalysed by glycine cleavage system P protein (glycine dehydrogenase): 123194636, 123200652; dihydrolipoyl dehydrogenase: 123212437, 123220970, 123221336; glycine cleavage system T protein (aminomethyltransferase): 123219191; glycine cleavage system H protein: 123198579, 123210305, 123222994, 123227063, 123227179.

Glyoxylate cycle (module M00012, complete in this genome)
1. Acetyl-CoA + Oxaloacetate <=> Citrate. Citrate + CoA <=> Acetyl-CoA + H2O + Oxaloacetate (R00351, EC 2.3.3.1). Catalysed by citrate synthase: 123195551, 123195945.
2. Citrate <=> cis-Aconitate. Citrate <=> cis-Aconitate + H2O (R01325, EC 4.2.1.3). Catalysed by aconitate hydratase: 123196109, 123199370, 123202036, 123222890, 123225100.
3. cis-Aconitate <=> Isocitrate. Isocitrate <=> cis-Aconitate + H2O (R01900, EC 4.2.1.3). Catalysed by aconitate hydratase: 123196109, 123199370, 123202036, 123222890, 123225100.
4. Isocitrate => Glyoxylate. Isocitrate <=> Succinate + Glyoxylate (R00479, EC 4.1.3.1). Catalysed by isocitrate/methylisocitrate lyase: 123196002, 123224113.
5. Acetyl-CoA + Glyoxylate <=> (S)-Malate. (S)-Malate + CoA <=> Acetyl-CoA + H2O + Glyoxylate (R00472, EC 2.3.3.9). Catalysed by malate synthase: 123211173.
6. (S)-Malate <=> Oxaloacetate. (S)-Malate + NAD+ <=> Oxaloacetate + NADH + H+ (R00342, EC 1.1.1.37). Catalysed by malate dehydrogenase: 123207842, 123212392, 123216028, 123221648; malate dehydrogenase: 123199042, 123199043, 123202175, 123204822, 123206167, 123206200, 123212036, 123214199, 123216735, 123217931.

Further reactions
  Acetyl-CoA => Acetoacetyl-CoA. 2 Acetyl-CoA <=> CoA + Acetoacetyl-CoA (R00238, EC 2.3.1.9). Catalysed by acetyl-CoA C-acetyltransferase: 123216866, 123219467, 123223131.
  Formate <=> CO2. Formate + NAD+ <=> H+ + CO2 + NADH (R00519, EC 1.17.1.9). Catalysed by formate dehydrogenase: 123196784, 123206044, 123223623.
  Oxalate => Oxalyl-CoA. ATP + Oxalate + CoA <=> AMP + Diphosphate + Oxalyl-CoA (R01558, EC 6.2.1.8). Catalysed by oxalate---CoA ligase: 123204590, 123211966.
  Glycolate <=> Glyoxylate. Glycolate + NADP+ <=> Glyoxylate + NADPH + H+ (R00465, EC 1.1.1.79). Catalysed by glyoxylate/hydroxypyruvate reductase: 123211401, 123215654, 123217078, 123219073, 123222676; glyoxylate/succinic semialdehyde reductase: 123195468, 123210941.
  Glycolate <=> Glyoxylate. Glycolate + NAD+ <=> Glyoxylate + NADH + H+ (R00717, EC 1.1.1.29). Catalysed by glycerate dehydrogenase: 123212957.
  L-Glutamate => L-Glutamine. ATP + L-Glutamate + Ammonia <=> ADP + Orthophosphate + L-Glutamine (R00253, EC 6.3.1.2). Catalysed by glutamine synthetase: 123197930, 123205754, 123209972, 123226486.
  L-Glutamine + 2-Oxoglutarate => L-Glutamate. 2 L-Glutamate + 2 Oxidized ferredoxin <=> L-Glutamine + 2-Oxoglutarate + 2 Reduced ferredoxin + 2 H+ (R00021, EC 1.4.7.1). Catalysed by glutamate synthase (ferredoxin): 123197667, 123205484.
  Acetate => Acetyl-CoA. ATP + Acetate + CoA <=> AMP + Diphosphate + Acetyl-CoA (R00235, EC 6.2.1.1). Catalysed by acetyl-CoA synthetase: 123196516, 123223868; acetate/butyrate---CoA ligase: 123221618.
  N-Formylderivatives => Formate. Formamide + H2O <=> Formate + Ammonia (R00524, EC 3.5.1.49). Catalysed by formamidase: 123199143, 123199144.
  N-Formylderivatives => Formate. 10-Formyltetrahydrofolate + H2O <=> Formate + Tetrahydrofolate (R00944, EC 3.5.1.10). Catalysed by formyltetrahydrofolate deformylase: 123211937.

Compounds on the reference map, across all species
Oxygen; CO2; Ammonia; Pyruvate; Acetyl-CoA; L-Glutamate; 2-Oxoglutarate; Hydrogen peroxide; Acetate; Oxaloacetate; Glycine; Succinate; Glyoxylate; L-Aspartate; Formate; L-Glutamine; L-Serine; Succinyl-CoA; Propanoyl-CoA; Glycerone phosphate; Butanoyl-CoA; (S)-Malate; Citrate; Glycolate; Hydroxypyruvate; 3-Phospho-D-glycerate; Oxalate; D-Glycerate; Glycolaldehyde; Isocitrate; Oxalyl-CoA; Acetoacetyl-CoA; cis-Aconitate; meso-Tartaric acid; 2-Phospho-D-glycerate; (S)-Methylmalonyl-CoA; Formyl-CoA; Crotonoyl-CoA; Pentanoyl-CoA; (R,R)-Tartaric acid; Dihydroxyfumarate; 2-Phosphoglycolate; 4-Hydroxy-2-oxoglutarate; 2-Hydroxy-3-oxopropanoate; D-Ribulose 1,5-bisphosphate; (R)-Methylmalonyl-CoA; Ethylene glycol; Mesaconate; 3-Ethylmalate; 3-Oxalomalate; 3-Propylmalate; Formyl phosphate; 2-Hydroxy-3-oxoadipate; 2-Hydroxy-3-oxosuccinate; trans-2,3-Epoxysuccinate; (R)-3-Hydroxybutanoyl-CoA; L-threo-3-Methylaspartate; L-Malyl-CoA; Iminoaspartate; L-erythro-3-Methylmalyl-CoA; 2-Methylfumaryl-CoA; N-Formylderivatives; (2S)-Ethylmalonyl-CoA; (2S)-Methylsuccinyl-CoA; D-erythro-3-Hydroxyaspartate; (2R)-Ethylmalonyl-CoA; D-Ribulose 1-phosphate

Modules complete in this genome
  Glyoxylate cycle (M00012)
  Glycine cleavage system (M00621)
  Photorespiration (M00532)

Related pathways
  Glycolysis / Gluconeogenesis; Citrate cycle (TCA cycle); Pentose phosphate pathway; Ascorbate and aldarate metabolism; Fatty acid degradation; Purine metabolism; Alanine, aspartate and glutamate metabolism; Glycine, serine and threonine metabolism; Cysteine and methionine metabolism; Pyruvate metabolism; Carbon fixation by Calvin cycle; Vitamin B6 metabolism; Nitrogen metabolism
